A KEGG organism pathway
Organism: Bacillus zhangzhouensis (Prokaryotes > Bacteria > Bacilli > Bacillus)
Derived from the reference map by orthology, which does not show that the pathway is active here.
Only part of this genome's gene assignments is listed here.

Reactions:
- L-Tyrosine => L-Tyrosyl-tRNA(Tyr). ATP + L-Tyrosine + tRNA(Tyr) <=> AMP + Diphosphate + L-Tyrosyl-tRNA(Tyr) (R02918, EC 6.1.1.1). Catalysed by tyrosyl-tRNA synthetase: tyrS (NF868_12280).
- L-Alanine => L-Alanyl-tRNA. ATP + L-Alanine + tRNA(Ala) <=> AMP + Diphosphate + L-Alanyl-tRNA (R03038, EC 6.1.1.7). Catalysed by alanyl-tRNA synthetase: alaS (NF868_10725).
- L-Arginine => L-Arginyl-tRNA(Arg). ATP + L-Arginine + tRNA(Arg) <=> AMP + Diphosphate + L-Arginyl-tRNA(Arg) (R03646, EC 6.1.1.19). Catalysed by arginyl-tRNA synthetase: argS (NF868_15685).
- L-Asparagine => L-Asparaginyl-tRNA(Asn). ATP + L-Asparagine + tRNA(Asn) <=> AMP + Diphosphate + L-Asparaginyl-tRNA(Asn) (R03648, EC 6.1.1.22). Catalysed by asparaginyl-tRNA synthetase: asnS (NF868_08880).
- L-Asparaginyl-tRNA(Asn) => L-Aspartyl-tRNA(Asn). L-Asparaginyl-tRNA(Asn) + L-Glutamate + Orthophosphate + ADP <=> L-Aspartyl-tRNA(Asn) + L-Glutamine + ATP + H2O (R04212, EC 6.3.5.6). Catalysed by aspartyl-tRNA(Asn)/glutamyl-tRNA(Gln) amidotransferase subunit A: gatA (NF868_02935); aspartyl-tRNA(Asn)/glutamyl-tRNA(Gln) amidotransferase subunit B: gatB (NF868_02940); aspartyl-tRNA(Asn)/glutamyl-tRNA(Gln) amidotransferase subunit C: gatC (NF868_02930).
- L-Cysteine => L-Cysteinyl-tRNA(Cys). ATP + L-Cysteine + tRNA(Cys) <=> AMP + Diphosphate + L-Cysteinyl-tRNA(Cys) (R03650, EC 6.1.1.16). Catalysed by cysteinyl-tRNA synthetase: cysS (NF868_00630).
- L-Glutamate => L-Glutamyl-tRNA(Gln). ATP + L-Glutamate + tRNA(Gln) <=> AMP + Diphosphate + L-Glutamyl-tRNA(Gln) (R03651, EC 6.1.1.24). Catalysed by nondiscriminating glutamyl-tRNA synthetase: gltX (NF868_00620).
- Glutaminyl-tRNA => L-Glutamyl-tRNA(Gln). Glutaminyl-tRNA + L-Glutamate + Orthophosphate + ADP <=> L-Glutamyl-tRNA(Gln) + L-Glutamine + ATP + H2O (R03905, EC 6.3.5.7). Catalysed by aspartyl-tRNA(Asn)/glutamyl-tRNA(Gln) amidotransferase subunit A: gatA; aspartyl-tRNA(Asn)/glutamyl-tRNA(Gln) amidotransferase subunit B: gatB; aspartyl-tRNA(Asn)/glutamyl-tRNA(Gln) amidotransferase subunit C: gatC.
- Glycine => Glycyl-tRNA(Gly). ATP + Glycine + tRNA(Gly) <=> AMP + Diphosphate + Glycyl-tRNA(Gly) (R03654, EC 6.1.1.14). Catalysed by glycyl-tRNA synthetase alpha chain: glyQ (NF868_10300); glycyl-tRNA synthetase beta chain: glyS (NF868_10295).
- L-Histidine => L-Histidyl-tRNA(His). ATP + L-Histidine + tRNA(His) <=> AMP + Diphosphate + L-Histidyl-tRNA(His) (R03655, EC 6.1.1.21). Catalysed by histidyl-tRNA synthetase: hisS (NF868_10815).
- L-Isoleucine => L-Isoleucyl-tRNA(Ile). ATP + L-Isoleucine + tRNA(Ile) <=> AMP + Diphosphate + L-Isoleucyl-tRNA(Ile) (R03656, EC 6.1.1.5). Catalysed by isoleucyl-tRNA synthetase: ileS (NF868_06730).
- L-Leucine => L-Leucyl-tRNA. ATP + L-Leucine + tRNA(Leu) <=> AMP + Diphosphate + L-Leucyl-tRNA (R03657, EC 6.1.1.4). Catalysed by leucyl-tRNA synthetase: leuS (NF868_12520).
- L-Lysine => L-Lysyl-tRNA. ATP + L-Lysine + tRNA(Lys) <=> AMP + Diphosphate + L-Lysyl-tRNA (R03658, EC 6.1.1.6). Catalysed by lysyl-tRNA synthetase, class II: lysS (NF868_00495).
- L-Methionine => L-Methionyl-tRNA. ATP + L-Methionine + tRNA(Met) <=> AMP + Diphosphate + L-Methionyl-tRNA (R03659, EC 6.1.1.10). Catalysed by methionyl-tRNA synthetase: metG (NF868_00260).
- L-Methionyl-tRNA + 10-Formyltetrahydrofolate <=> Tetrahydrofolate + N-Formylmethionyl-tRNA (R03940, EC 2.1.2.9). Catalysed by methionyl-tRNA formyltransferase: fmt (NF868_06885).
- L-Phenylalanine => L-Phenylalanyl-tRNA(Phe). ATP + L-Phenylalanine + tRNA(Phe) <=> AMP + Diphosphate + L-Phenylalanyl-tRNA(Phe) (R03660, EC 6.1.1.20). Catalysed by phenylalanyl-tRNA synthetase alpha chain: pheS (NF868_11800); phenylalanyl-tRNA synthetase beta chain: pheT (NF868_11795).
- L-Proline => L-Prolyl-tRNA(Pro). ATP + L-Proline + tRNA(Pro) <=> AMP + Diphosphate + L-Prolyl-tRNA(Pro) (R03661, EC 6.1.1.15). Catalysed by prolyl-tRNA synthetase: proS (NF868_01245).
- L-Serine => L-Seryl-tRNA(Ser). ATP + L-Serine + tRNA(Ser) <=> AMP + Diphosphate + L-Seryl-tRNA(Ser) (R03662, EC 6.1.1.11). Catalysed by seryl-tRNA synthetase: serS (NF868_00095).
- L-Threonine => L-Threonyl-tRNA(Thr). ATP + L-Threonine + tRNA(Thr) <=> AMP + Diphosphate + L-Threonyl-tRNA(Thr) (R03663, EC 6.1.1.3). Catalysed by threonyl-tRNA synthetase: thrS (NF868_11880).
- L-Tryptophan => L-Tryptophanyl-tRNA(Trp). ATP + L-Tryptophan + tRNA(Trp) <=> AMP + Diphosphate + L-Tryptophanyl-tRNA(Trp) (R03664, EC 6.1.1.2). Catalysed by tryptophanyl-tRNA synthetase: trpS (NF868_05100).
- L-Valine => L-Valyl-tRNA(Val). ATP + L-Valine + tRNA(Val) <=> AMP + Diphosphate + L-Valyl-tRNA(Val) (R03665, EC 6.1.1.9). Catalysed by valyl-tRNA synthetase: NF868_11060.
- L-Aspartate => L-Aspartyl-tRNA(Asp). tRNA(Asp) + L-Aspartate + ATP <=> L-Aspartyl-tRNA(Asp) + Diphosphate + AMP (R05577, EC 6.1.1.12). Catalysed by aspartyl-tRNA synthetase: aspS (NF868_10810).
- L-Glutamate => L-Glutamyl-tRNA(Glu). tRNA(Glu) + L-Glutamate + ATP <=> L-Glutamyl-tRNA(Glu) + Diphosphate + AMP (R05578, EC 6.1.1.24). Catalysed by nondiscriminating glutamyl-tRNA synthetase: gltX.
- L-Serine => L-Seryl-tRNA(Sec). ATP + L-Serine + tRNA(Sec) <=> AMP + Diphosphate + L-Seryl-tRNA(Sec) (R08218, EC 6.1.1.11). Catalysed by seryl-tRNA synthetase: serS.

Other genes on the map:
- NF868_12815: tRNA-Asn [K14220]
- NF868_03750: tRNA-His [K14226]

The pathway described above: Aminoacyl-tRNA biosynthesis - Bacillus zhangzhouensis
KEGG pathway bzh00970
Class: Genetic Information Processing > Translation
